Glutathione biosynthesis in Cobetia crustatorum

Class: Sulfur metabolism. Proteins placed by automatic annotation (unreviewed entries).

Sub-pathway: glutathione from L-cysteine and L-glutamate
Step 1 of 2: glutamate--cysteine ligase (EC 6.3.2.2). Genes: gshA (FQP86_12245, A0A558HJC3)
  L-cysteine + L-glutamate + ATP = gamma-L-glutamyl-L-cysteine + ADP + phosphate + H(+) [RHEA:13285]
Step 2 of 2: glutathione synthase (EC 6.3.2.3). Genes: gshB (FQP86_05530, A0A558HS68)
  gamma-L-glutamyl-L-cysteine + glycine + ATP = glutathione + ADP + phosphate + H(+) [RHEA:13557]
